XMP biosynthesis via de novo pathway in Shouchella lonarensis

Class: Purine metabolism. Proteins placed by automatic annotation (unreviewed entries).

Sub-pathway: XMP from IMP
Step 1 of 1: IMP dehydrogenase (EC 1.1.1.205). Genes: guaB (SAMN05421737_1094, A0A1G6LUE8)
  IMP + NAD(+) + H2O = XMP + NADH + H(+) [RHEA:11708]
